Murein Recycling in Jeotgalibacillus soli Cunha et al 2012 P9
Subsystem of EMBL GEMs Jeotgalibacillus soli Cunha et al 2012 P9, a genome-scale metabolic model of Jeotgalibacillus soli Cunha et al 2012 P9. It holds 9 reactions and 7 genes.
The model file names no subsystems; reactions are grouped by the subsystem or pathway that their identifiers have in BiGG, VMH, KEGG or MetaCyc, so a group may be only a fragment of its pathway.

1. L-alanyl-gamma-L-glutamate peptidase, EC 3.4.13.18
   L-alanine-L-glutamate + H2O → L-Alanine + L-Glutamate  (cytosol)
   Genes: WP_041088625.1 or WP_041090194.1

2. Murein D,D-endopeptidase (murein4px4p) (periplasm)
   H2O + Two disacharide linked murein units, tetrapeptide corsslinked tetrapeptide (A2pm->D-ala) (middle of chain) → Two linked disacharide tetrapeptide murein units (uncrosslinked, middle of chain)  (periplasm)

3. Murein lytic transglycosylase (murein4p4p) (periplasm)
   Two linked disacharide tetrapeptide murein units (uncrosslinked, middle of chain) → 2 N-Acetyl-D-glucosamine(anhydrous)N-Acetylmuramyl-tetrapeptide  (periplasm)
   Genes: WP_041088415.1

4. N-Acetyl-D-glucosamine(anhydrous)N-Acetylmuramyl-tetrapeptide L,D-carboxypeptidase (periplasmic)
   N-Acetyl-D-glucosamine(anhydrous)N-Acetylmuramyl-tetrapeptide + H2O → D-Alanine + N-Acetyl-D-glucosamine(anhydrous)N-Acetylmuramyl-tripeptide  (periplasm)

5. N-Acetyl-D-glucosamine(anhydrous)N-Acetylmuramyl-tripeptide amidase (periplasm)
   N-Acetyl-D-glucosamine(anhydrous)N-Acetylmuramyl-tripeptide + H2O → L-alanine-D-glutamate-meso-2,6-diaminoheptanedioate + N-Acetyl-D-glucosamine(anhydrous)N-Acetylmuramic acid  (periplasm)

6. Murein L,D-endopeptidase (murein3px3p) (periplasm)
   H2O + Two disacharide linked murein units, tripeptide crosslinked tripeptide (A2pm->A2pm) (middle of chain) → Two linked disacharide tripeptide murein units (uncrosslinked, middle of chain)  (periplasm)
   Genes: WP_041089148.1 or WP_041089525.1 or WP_041090786.1 or WP_052474777.1

7. Murein lytic transglycosylase (murein3p3p) (periplasm)
   Two linked disacharide tripeptide murein units (uncrosslinked, middle of chain) → 2 N-Acetyl-D-glucosamine(anhydrous)N-Acetylmuramyl-tripeptide  (periplasm)
   Genes: WP_041088415.1

8. Murein L,D-endopeptidase (murein5px3p) (periplasm)
   H2O + Two disacharide linked murein units, pentapeptide corsslinked tripeptide (A2pm->A2pm) (middle of chain) → Two linked disacharide pentapeptide and tripeptide murein units (uncrosslinked, middle of chain)  (periplasm)
   Genes: WP_041089148.1 or WP_041089525.1 or WP_041090786.1 or WP_052474777.1

9. Murein lytic transglycosylase (murein4p3p) (periplasm)
   Two linked disacharide tetrapeptide and tripeptide murein units (uncrosslinked, middle of chain) → N-Acetyl-D-glucosamine(anhydrous)N-Acetylmuramyl-tripeptide + N-Acetyl-D-glucosamine(anhydrous)N-Acetylmuramyl-tetrapeptide  (periplasm)
   Genes: WP_041088415.1

Genes: WP_041088625.1, WP_041090194.1, WP_041089148.1, WP_041089525.1, WP_041090786.1, WP_052474777.1, WP_041088415.1